Allograft rejection - Delphinus delphis (saddleback dolphin)
KEGG pathway ddp05330
Organism: Delphinus delphis (saddleback dolphin) (Eukaryotes > Animals > Mammals > Artiodactyla)
Projected from a reference pathway through KEGG orthologs, so not all of it need apply to this organism.
Class: Human Diseases > Immune disease

## Interactions and regulation (reference wiring, genes placed by orthology)
- CD80/CD86 activates CD28.
- FASLG activates FAS.
- CD40LG activates CD40.

## Genes
- 132419594: granzyme B-like isoform X1 [K01353; EC 3.4.21.79]
- TNF (132431776): tumor necrosis factor [K03156]
- CD40 (132438465): tumor necrosis factor receptor superfamily member 5 [K03160]
- CD40LG (132418076): CD40 ligand [K03161]
- FASLG (132423616): tumor necrosis factor ligand superfamily member 6 isoform X1 [K04389]
- FAS (132439821): tumor necrosis factor receptor superfamily member 6 [K04390]
- IFNG (132433235): interferon gamma [K04687]
- IL12A (132424233): interleukin-12 subunit alpha isoform X1 [K05406]
- CD80 (132424709): CD80 antigen [K05412]
- CD86 (132424403): CD86 antigen [K05413]
- IL12B (132421981): interleukin-12 subunit beta [K05425]
- IL5 (132422102): interleukin-5 [K05428]
- IL2 (132425596): interleukin-2 [K05429]
- IL4 (132422101): interleukin-4 [K05430]
- IL10 (132424432): interleukin-10 [K05443]
- CD28 (132428053): CD28 antigen [K06470]
- 132421205: immunoglobulin heavy chain [K06856]
- PRF1 (132439446): perforin 1 [K07818]
